Organism: Natrinema halophilum. Proteins placed by automatic annotation (unreviewed entries).

Sub-pathway: sirohydrochlorin from precorrin-2
Step 1 of 1: precorrin-2 dehydrogenase (EC 1.3.1.76). Genes: HYG82_10370 (A0A7D5GL68)
  precorrin-2 + NAD(+) = sirohydrochlorin + NADH + 2 H(+) [RHEA:15613]

Pathway: siroheme biosynthesis (porphyrin-containing compound metabolism) in Natrinema halophilum.
